A KEGG organism pathway
Organism: Paenalkalicoccus suaedae (Prokaryotes > Bacteria > Bacilli > Paenalkalicoccus)
Genes are placed on KEGG's reference pathway by orthology. The organism may not use every step.

[Reactions]
- di-trans,poly-cis-Undecaprenyl diphosphate => di-trans,poly-cis-Undecaprenyl phosphate. di-trans,poly-cis-Undecaprenyl diphosphate + H2O <=> di-trans,poly-cis-Undecaprenyl phosphate + Orthophosphate (R05627, EC 3.6.1.27). Catalysed by undecaprenyl-diphosphatase: FLK61_30325; undecaprenyl-diphosphatase: FLK61_31185.
- UDP-N-acetyl-D-glucosamine + di-trans,poly-cis-Undecaprenyl phosphate => N-Acetyl-alpha-D-glucosaminyl-diphospho-ditrans,octacis-undecaprenol. UDP-N-acetyl-D-glucosamine + di-trans,poly-cis-Undecaprenyl phosphate <=> N-Acetyl-alpha-D-glucosaminyl-diphospho-ditrans,octacis-undecaprenol + UMP (R12859, EC 2.7.8.33). Catalysed by UDP-GlcNAc:undecaprenyl-phosphate/decaprenyl-phosphate GlcNAc-1-phosphate transferase: FLK61_37780.
- N-Acetyl-alpha-D-glucosaminyl-diphospho-ditrans,octacis-undecaprenol + UDP-N-acetyl-D-mannosamine => N-Acetyl-beta-D-mannosaminyl-(1->4)-N-acetyl-alpha-D-glucosaminyl-diphospho-ditrans,octacis-undecaprenol. UDP-N-acetyl-D-mannosamine + N-Acetyl-alpha-D-glucosaminyl-diphospho-ditrans,octacis-undecaprenol <=> N-Acetyl-beta-D-mannosaminyl-(1->4)-N-acetyl-alpha-D-glucosaminyl-diphospho-ditrans,octacis-undecaprenol + UDP (R06129, EC 2.4.1.187). Catalysed by N-acetylglucosaminyldiphosphoundecaprenol N-acetyl-beta-D-mannosaminyltransferase: FLK61_37800.
- UDP-N-acetyl-alpha-D-glucosamine => UDP-2-acetamido-4-dehydro-2,6-dideoxyglucose. UDP-N-acetyl-alpha-D-glucosamine <=> UDP-2-acetamido-4-dehydro-2,6-dideoxyglucose + H2O (R10266, EC 4.2.1.135). Catalysed by UDP-N-acetylglucosamine 4,6-dehydratase: FLK61_39030.
- Phosphatidylglycerol + Glc2-DAG => GroP-Glc2DAG. Phosphatidylglycerol + Glc2-DAG <=> 1,2-Diacyl-sn-glycerol + GroP-Glc2DAG (R12900, EC 2.7.8.20). Catalysed by lipoteichoic acid synthase: FLK61_40450.
- Phosphatidylglycerol + GroP-Glc2DAG => Polyglycerolphosphate lipoteichoic acid. n Phosphatidylglycerol + GroP-Glc2DAG <=> n 1,2-Diacyl-sn-glycerol + Polyglycerolphosphate lipoteichoic acid (R12901). Catalysed by lipoteichoic acid synthase: FLK61_40450.
- Phosphatidylglycerol + GroP-Gal-Glc-DAG => Polyglycerolphosphate lipoteichoic acid. n Phosphatidylglycerol + GroP-Gal-Glc-DAG <=> n 1,2-Diacyl-sn-glycerol + Polyglycerolphosphate lipoteichoic acid (R12813). Catalysed by lipoteichoic acid synthase: FLK61_40450.

[Other genes on the map]
- FLK61_34440: LCP family protein [K01005; EC 2.7.8.-]
- FLK61_37775: LCP family protein [K01005; EC 2.7.8.-]

This pathway is Teichoic acid biosynthesis - Paenalkalicoccus suaedae.
KEGG pathway psua00552
Class: Metabolism > Glycan biosynthesis and metabolism
